Tetrapisispora_blattae (Yeast-Species-GEMs, models): Steroid biosynthesis
Organism: Henningerozyma blattae
114 reactions and 24 genes.

1. acyl-CoA:sterol acyltransferase (oleoyl-CoA:episterol), ER membrane, EC 2.3.1.26
   oleoyl-CoA + episterol <-> CoA + episteryl oleate  (endoplasmic reticulum membrane)
   Genes: ARE1

2. acyl-CoA:sterol acyltransferase (oleoyl-CoA:ergosterol), ER membrane, EC 2.3.1.26
   oleoyl-CoA + ergosterol <-> CoA + ergosteryl oleate  (endoplasmic reticulum membrane)
   Genes: ARE1 or ARE2

3. acyl-CoA:sterol acyltransferase (oleoyl-CoA:fecosterol), ER membrane, EC 2.3.1.26
   oleoyl-CoA + fecosterol <-> CoA + fecosteryl oleate  (endoplasmic reticulum membrane)
   Genes: ARE1

4. acyl-CoA:sterol acyltransferase (oleoyl-CoA:lanosterol), ER membrane, EC 2.3.1.26
   oleoyl-CoA + lanosterol <-> CoA + lanosteryl oleate  (endoplasmic reticulum membrane)
   Genes: ARE1

5. acyl-CoA:sterol acyltransferase (oleoyl-CoA:zymosterol), ER membrane, EC 2.3.1.26
   oleoyl-CoA + zymosterol <-> CoA + zymosteryl oleate  (endoplasmic reticulum membrane)
   Genes: ARE1

6. acyl-CoA:sterol acyltransferase (palmitoleoyl-CoA:episterol), ER membrane, EC 2.3.1.26
   palmitoleoyl-CoA(4-) + episterol <-> CoA + episteryl palmitoleate  (endoplasmic reticulum membrane)
   Genes: ARE1

7. acyl-CoA:sterol acyltransferase (palmitoleoyl-CoA:ergosterol), ER membrane, EC 2.3.1.26
   palmitoleoyl-CoA(4-) + ergosterol <-> CoA + ergosteryl palmitoleate  (endoplasmic reticulum membrane)
   Genes: ARE1 or ARE2

8. acyl-CoA:sterol acyltransferase (palmitoleoyl-CoA:fecosterol), ER membrane, EC 2.3.1.26
   palmitoleoyl-CoA(4-) + fecosterol <-> CoA + fecosteryl palmitoleate  (endoplasmic reticulum membrane)
   Genes: ARE1

9. acyl-CoA:sterol acyltransferase (palmitoleoyl-CoA:lanosterol), ER membrane, EC 2.3.1.26
   palmitoleoyl-CoA(4-) + lanosterol <-> CoA + lanosteryl palmitoleate  (endoplasmic reticulum membrane)
   Genes: ARE1

10. acyl-CoA:sterol acyltransferase (palmitoleoyl-CoA:zymosterol), ER membrane, EC 2.3.1.26
   palmitoleoyl-CoA(4-) + zymosterol <-> CoA + zymosteryl palmitoleate  (endoplasmic reticulum membrane)
   Genes: ARE1

11. C-5 sterol desaturase, EC 1.14.19.20
   episterol + H+ + NADPH + oxygen -> ergosta-5,7,24(28)-trien-3beta-ol + 2 H2O + NADP(+)  (cytoplasm)
   Genes: ERG3

12. C-22 sterol desaturase (NADP), EC 1.14.19.41
   ergosta-5,7,24(28)-trien-3beta-ol + H+ + NADPH + oxygen -> ergosta-5,7,22,24(28)-tetraen-3beta-ol + 2 H2O + NADP(+)  (cytoplasm)
   Genes: ERG5

13. C-3 sterol dehydrogenase, EC 1.1.1.170
   NADP(+) + zymosterol intermediate 1c -> CO2 + H+ + NADPH + zymosterol intermediate 2  (cytoplasm)
   Genes: ERG26

14. C-3 sterol keto reductase (zymosterol), EC 1.1.1.270
   H+ + NADPH + zymosterol intermediate 2 -> NADP(+) + zymosterol  (cytoplasm)
   Genes: ERG27

15. S-adenosyl-methionine delta-24-sterol-c-methyltransferase, EC 2.1.1.41
   S-adenosyl-L-methionine + zymosterol -> fecosterol + H+ + S-adenosyl-L-homocysteine  (cytoplasm)
   Genes: ERG6

16. C-s24 sterol reductase, EC 1.3.1.71
   ergosta-5,7,22,24(28)-tetraen-3beta-ol + H+ + NADPH -> ergosterol + NADP(+)  (endoplasmic reticulum)
   Genes: ERG4

17. lanosterol synthase, EC 5.4.99.7
   (S)-2,3-epoxysqualene -> lanosterol  (cytoplasm)
   Genes: ERG7

18. cytochrome P450 lanosterol 14-alpha-demethylase (NADP), EC 1.14.13.70, 1.6.2.4
   2 H+ + lanosterol + 3 NADPH + 3 oxygen -> 4,4-dimethyl-5alpha-cholesta-8,14,24-trien-3beta-ol + formate + 4 H2O + 3 NADP(+)  (cytoplasm)
   Genes: ERG11 and NCP1

19. C-14 sterol reductase, EC 1.3.1.70
   4,4-dimethyl-5alpha-cholesta-8,14,24-trien-3beta-ol + H+ + NADPH -> 14-demethyllanosterol + NADP(+)  (cytoplasm)
   Genes: ERG24

20. C-4 sterol methyl oxidase (4,4-dimethylzymosterol), EC 1.14.13.72
   14-demethyllanosterol + 3 H+ + 3 NADPH + 3 oxygen -> 4beta-methylzymosterol-4alpha-carboxylic acid + 4 H2O + 3 NADP(+)  (cytoplasm)
   Genes: ERG25

21. C-3 sterol dehydrogenase (4-methylzymosterol), EC 1.1.1.170
   4beta-methylzymosterol-4alpha-carboxylic acid + NAD -> 3-dehydro-4-methylzymosterol + CO2 + H+ + NADH  (cytoplasm)
   Genes: ERG26

22. C-3 sterol keto reductase (4-methylzymosterol), EC 1.1.1.270
   3-dehydro-4-methylzymosterol + H+ + NADPH -> 4alpha-methylzymosterol + NADP(+)  (cytoplasm)
   Genes: ERG27

23. C-4 methyl sterol oxidase, EC 1.14.13.72
   4alpha-methylzymosterol + H+ + NADPH + oxygen -> H2O + NADP(+) + zymosterol intermediate 1a  (cytoplasm)
   Genes: ERG25

24. C-4 methyl sterol oxidase, EC 1.14.13.72
   H+ + NADPH + oxygen + zymosterol intermediate 1a -> 2 H2O + NADP(+) + zymosterol intermediate 1b  (cytoplasm)
   Genes: ERG25

25. C-4 methyl sterol oxidase, EC 1.14.13.72
   H+ + NADPH + oxygen + zymosterol intermediate 1b -> H2O + NADP(+) + zymosterol intermediate 1c  (cytoplasm)
   Genes: ERG25

26. squalene epoxidase (NAD), EC 1.14.14.17
   H+ + NADH + oxygen + squalene -> (S)-2,3-epoxysqualene + H2O + NAD  (endoplasmic reticulum)
   Genes: ERG1

27. squalene epoxidase (NADP), EC 1.14.14.17
   H+ + NADPH + oxygen + squalene -> (S)-2,3-epoxysqualene + H2O + NADP(+)  (endoplasmic reticulum)
   Genes: ERG1

28. squalene synthase, EC 2.5.1.21
   2 farnesyl diphosphate + H+ + NADPH -> 2 diphosphate + NADP(+) + squalene  (cytoplasm)
   Genes: ERG9

29. 1-acyl-sn-glycerol-3-phosphate acyltransferase (1-16:0, 2-18:1), lipid particle, EC 2.3.1.51, 3.1.1.3
   oleoyl-CoA + 1-acyl-sn-glycerol 3-phosphate (16:0) -> CoA + phosphatidate (1-16:0, 2-18:1)  (lipid particle)
   Genes: SLC1 or TGL4 or TGL5

30. 1-acyl-sn-glycerol-3-phosphate acyltransferase (1-16:1, 2-18:1), lipid particle, EC 2.3.1.51, 3.1.1.3
   oleoyl-CoA + 1-acyl-sn-glycerol 3-phosphate (16:1) -> CoA + phosphatidate (1-16:1, 2-18:1)  (lipid particle)
   Genes: SLC1 or TGL4 or TGL5

31. 1-acyl-sn-glycerol-3-phosphate acyltransferase (1-18:0, 2-18:1), lipid particle, EC 2.3.1.51, 3.1.1.3
   oleoyl-CoA + 1-acyl-sn-glycerol 3-phosphate (18:0) -> CoA + phosphatidate (1-18:0, 2-18:1)  (lipid particle)
   Genes: SLC1 or TGL4 or TGL5

32. 1-acyl-sn-glycerol-3-phosphate acyltransferase (1-18:1, 2-18:1), lipid particle, EC 2.3.1.51, 3.1.1.3
   oleoyl-CoA + 1-acyl-sn-glycerol 3-phosphate (18:1) -> CoA + phosphatidate (1-18:1, 2-18:1)  (lipid particle)
   Genes: SLC1 or TGL4 or TGL5

33. diacylglycerol acyltransferase (1-16:0, 2-16:1, 3-16:0), ER membrane, EC 2.3.1.20, 2.3.1.22, 2.3.1.26
   palmitoyl-CoA + diglyceride (1-16:0, 2-16:1) -> CoA + triglyceride (1-16:0, 2-16:1, 3-16:0)  (endoplasmic reticulum membrane)
   Genes: ARE1 or ARE2 or DGA1

34. diacylglycerol acyltransferase (1-16:0, 2-18:1, 3-16:0), ER membrane, EC 2.3.1.20, 2.3.1.22, 2.3.1.26
   palmitoyl-CoA + diglyceride (1-16:0, 2-18:1) -> CoA + triglyceride (1-16:0, 2-18:1, 3-16:0)  (endoplasmic reticulum membrane)
   Genes: ARE1 or ARE2 or DGA1

35. diacylglycerol acyltransferase (1-16:1, 2-16:1, 3-16:0), ER membrane, EC 2.3.1.20, 2.3.1.22, 2.3.1.26
   palmitoyl-CoA + diglyceride (1-16:1, 2-16:1) -> CoA + triglyceride (1-16:1, 2-16:1, 3-16:0)  (endoplasmic reticulum membrane)
   Genes: ARE1 or ARE2 or DGA1

36. diacylglycerol acyltransferase (1-16:1, 2-18:1, 3-16:0), ER membrane, EC 2.3.1.20, 2.3.1.22, 2.3.1.26
   palmitoyl-CoA + diglyceride (1-16:1, 2-18:1) -> CoA + triglyceride (1-16:1, 2-18:1, 3-16:0)  (endoplasmic reticulum membrane)
   Genes: ARE1 or ARE2 or DGA1

37. diacylglycerol acyltransferase (1-18:0, 2-16:1, 3-16:0), ER membrane, EC 2.3.1.20, 2.3.1.22, 2.3.1.26
   palmitoyl-CoA + diglyceride (1-18:0, 2-16:1) -> CoA + triglyceride (1-18:0, 2-16:1, 3-16:0)  (endoplasmic reticulum membrane)
   Genes: ARE1 or ARE2 or DGA1

38. diacylglycerol acyltransferase (1-18:0, 2-18:1, 3-16:0), ER membrane, EC 2.3.1.20, 2.3.1.22, 2.3.1.26
   palmitoyl-CoA + diglyceride (1-18:0, 2-18:1) -> CoA + triglyceride (1-18:0, 2-18:1, 3-16:0)  (endoplasmic reticulum membrane)
   Genes: ARE1 or ARE2 or DGA1

39. diacylglycerol acyltransferase (1-18:1, 2-16:1, 3-16:0), ER membrane, EC 2.3.1.20, 2.3.1.22, 2.3.1.26
   palmitoyl-CoA + diglyceride (1-18:1, 2-16:1) -> CoA + triglyceride (1-18:1, 2-16:1, 3-16:0)  (endoplasmic reticulum membrane)
   Genes: ARE1 or ARE2 or DGA1

40. diacylglycerol acyltransferase (1-18:1, 2-18:1, 3-16:0), ER membrane, EC 2.3.1.20, 2.3.1.22, 2.3.1.26
   palmitoyl-CoA + diglyceride (1-18:1, 2-18:1) -> CoA + triglyceride (1-18:1, 2-18:1, 3-16:0)  (endoplasmic reticulum membrane)
   Genes: ARE1 or ARE2 or DGA1

41. diacylglycerol acyltransferase (1-16:0, 2-16:1, 3-16:1), ER membrane, EC 2.3.1.20, 2.3.1.22, 2.3.1.26
   palmitoleoyl-CoA(4-) + diglyceride (1-16:0, 2-16:1) -> CoA + triglyceride (1-16:0, 2-16:1, 3-16:1)  (endoplasmic reticulum membrane)
   Genes: ARE1 or ARE2 or DGA1

42. diacylglycerol acyltransferase (1-16:0, 2-18:1, 3-16:1), ER membrane, EC 2.3.1.20, 2.3.1.22, 2.3.1.26
   palmitoleoyl-CoA(4-) + diglyceride (1-16:0, 2-18:1) -> CoA + triglyceride (1-16:0, 2-18:1, 3-16:1)  (endoplasmic reticulum membrane)
   Genes: ARE1 or ARE2 or DGA1

43. diacylglycerol acyltransferase (1-16:1, 2-16:1, 3-16:1), ER membrane, EC 2.3.1.20, 2.3.1.22, 2.3.1.26
   palmitoleoyl-CoA(4-) + diglyceride (1-16:1, 2-16:1) -> CoA + triglyceride (1-16:1, 2-16:1, 3-16:1)  (endoplasmic reticulum membrane)
   Genes: ARE1 or ARE2 or DGA1

44. diacylglycerol acyltransferase (1-16:1, 2-18:1, 3-16:1), ER membrane, EC 2.3.1.20, 2.3.1.22, 2.3.1.26
   palmitoleoyl-CoA(4-) + diglyceride (1-16:1, 2-18:1) -> CoA + triglyceride (1-16:1, 2-18:1, 3-16:1)  (endoplasmic reticulum membrane)
   Genes: ARE1 or ARE2 or DGA1

45. diacylglycerol acyltransferase (1-18:0, 2-16:1, 3-16:1), ER membrane, EC 2.3.1.20, 2.3.1.22, 2.3.1.26
   palmitoleoyl-CoA(4-) + diglyceride (1-18:0, 2-16:1) -> CoA + triglyceride (1-18:0, 2-16:1, 3-16:1)  (endoplasmic reticulum membrane)
   Genes: ARE1 or ARE2 or DGA1

46. diacylglycerol acyltransferase (1-18:0, 2-18:1, 3-16:1), ER membrane, EC 2.3.1.20, 2.3.1.22, 2.3.1.26
   palmitoleoyl-CoA(4-) + diglyceride (1-18:0, 2-18:1) -> CoA + triglyceride (1-18:0, 2-18:1, 3-16:1)  (endoplasmic reticulum membrane)
   Genes: ARE1 or ARE2 or DGA1

47. diacylglycerol acyltransferase (1-18:1, 2-16:1, 3-16:1), ER membrane, EC 2.3.1.20, 2.3.1.22, 2.3.1.26
   palmitoleoyl-CoA(4-) + diglyceride (1-18:1, 2-16:1) -> CoA + triglyceride (1-18:1, 2-16:1, 3-16:1)  (endoplasmic reticulum membrane)
   Genes: ARE1 or ARE2 or DGA1

48. diacylglycerol acyltransferase (1-18:1, 2-18:1, 3-16:1), ER membrane, EC 2.3.1.20, 2.3.1.22, 2.3.1.26
   palmitoleoyl-CoA(4-) + diglyceride (1-18:1, 2-18:1) -> CoA + triglyceride (1-18:1, 2-18:1, 3-16:1)  (endoplasmic reticulum membrane)
   Genes: ARE1 or ARE2 or DGA1

49. diacylglycerol acyltransferase (1-16:0, 2-16:1, 3-18:0), ER membrane, EC 2.3.1.20, 2.3.1.22, 2.3.1.26
   stearoyl-CoA + diglyceride (1-16:0, 2-16:1) -> CoA + triglyceride (1-16:0, 2-16:1, 3-18:0)  (endoplasmic reticulum membrane)
   Genes: ARE1 or ARE2 or DGA1

50. diacylglycerol acyltransferase (1-16:0, 2-18:1, 3-18:0), ER membrane, EC 2.3.1.20, 2.3.1.22, 2.3.1.26
   stearoyl-CoA + diglyceride (1-16:0, 2-18:1) -> CoA + triglyceride (1-16:0, 2-18:1, 3-18:0)  (endoplasmic reticulum membrane)
   Genes: ARE1 or ARE2 or DGA1

51. diacylglycerol acyltransferase (1-16:1, 2-16:1, 3-18:0), ER membrane, EC 2.3.1.20, 2.3.1.22, 2.3.1.26
   stearoyl-CoA + diglyceride (1-16:1, 2-16:1) -> CoA + triglyceride (1-16:1, 2-16:1, 3-18:0)  (endoplasmic reticulum membrane)
   Genes: ARE1 or ARE2 or DGA1

52. diacylglycerol acyltransferase (1-16:1, 2-18:1, 3-18:0), ER membrane, EC 2.3.1.20, 2.3.1.22, 2.3.1.26
   stearoyl-CoA + diglyceride (1-16:1, 2-18:1) -> CoA + triglyceride (1-16:1, 2-18:1, 3-18:0)  (endoplasmic reticulum membrane)
   Genes: ARE1 or ARE2 or DGA1

53. diacylglycerol acyltransferase (1-18:0, 2-16:1, 3-18:0), ER membrane, EC 2.3.1.20, 2.3.1.22, 2.3.1.26
   stearoyl-CoA + diglyceride (1-18:0, 2-16:1) -> CoA + triglyceride (1-18:0, 2-16:1, 3-18:0)  (endoplasmic reticulum membrane)
   Genes: ARE1 or ARE2 or DGA1

54. diacylglycerol acyltransferase (1-18:0, 2-18:1, 3-18:0), ER membrane, EC 2.3.1.20, 2.3.1.22, 2.3.1.26
   stearoyl-CoA + diglyceride (1-18:0, 2-18:1) -> CoA + triglyceride (1-18:0, 2-18:1, 3-18:0)  (endoplasmic reticulum membrane)
   Genes: ARE1 or ARE2 or DGA1

55. diacylglycerol acyltransferase (1-18:1, 2-16:1, 3-18:0), ER membrane, EC 2.3.1.20, 2.3.1.22, 2.3.1.26
   stearoyl-CoA + diglyceride (1-18:1, 2-16:1) -> CoA + triglyceride (1-18:1, 2-16:1, 3-18:0)  (endoplasmic reticulum membrane)
   Genes: ARE1 or ARE2 or DGA1

56. diacylglycerol acyltransferase (1-18:1, 2-18:1, 3-18:0), ER membrane, EC 2.3.1.20, 2.3.1.22, 2.3.1.26
   stearoyl-CoA + diglyceride (1-18:1, 2-18:1) -> CoA + triglyceride (1-18:1, 2-18:1, 3-18:0)  (endoplasmic reticulum membrane)
   Genes: ARE1 or ARE2 or DGA1

57. diacylglycerol acyltransferase (1-16:0, 2-16:1, 3-18:1), ER membrane, EC 2.3.1.20, 2.3.1.22, 2.3.1.26
   oleoyl-CoA + diglyceride (1-16:0, 2-16:1) -> CoA + triglyceride (1-16:0, 2-16:1, 3-18:1)  (endoplasmic reticulum membrane)
   Genes: ARE1 or ARE2 or DGA1

58. diacylglycerol acyltransferase (1-16:0, 2-18:1, 3-18:1), ER membrane, EC 2.3.1.20, 2.3.1.22, 2.3.1.26
   oleoyl-CoA + diglyceride (1-16:0, 2-18:1) -> CoA + triglyceride (1-16:0, 2-18:1, 3-18:1)  (endoplasmic reticulum membrane)
   Genes: ARE1 or ARE2 or DGA1

59. diacylglycerol acyltransferase (1-16:1, 2-16:1, 3-18:1), ER membrane, EC 2.3.1.20, 2.3.1.22, 2.3.1.26
   oleoyl-CoA + diglyceride (1-16:1, 2-16:1) -> CoA + triglyceride (1-16:1, 2-16:1, 3-18:1)  (endoplasmic reticulum membrane)
   Genes: ARE1 or ARE2 or DGA1

60. diacylglycerol acyltransferase (1-16:1, 2-18:1, 3-18:1), ER membrane, EC 2.3.1.20, 2.3.1.22, 2.3.1.26
   oleoyl-CoA + diglyceride (1-16:1, 2-18:1) -> CoA + triglyceride (1-16:1, 2-18:1, 3-18:1)  (endoplasmic reticulum membrane)
   Genes: ARE1 or ARE2 or DGA1

61. diacylglycerol acyltransferase (1-18:0, 2-16:1, 3-18:1), ER membrane, EC 2.3.1.20, 2.3.1.22, 2.3.1.26
   oleoyl-CoA + diglyceride (1-18:0, 2-16:1) -> CoA + triglyceride (1-18:0, 2-16:1, 3-18:1)  (endoplasmic reticulum membrane)
   Genes: ARE1 or ARE2 or DGA1

62. diacylglycerol acyltransferase (1-18:0, 2-18:1, 3-18:1), ER membrane, EC 2.3.1.20, 2.3.1.22, 2.3.1.26
   oleoyl-CoA + diglyceride (1-18:0, 2-18:1) -> CoA + triglyceride (1-18:0, 2-18:1, 3-18:1)  (endoplasmic reticulum membrane)
   Genes: ARE1 or ARE2 or DGA1

63. diacylglycerol acyltransferase (1-18:1, 2-16:1, 3-18:1), ER membrane, EC 2.3.1.20, 2.3.1.22, 2.3.1.26
   oleoyl-CoA + diglyceride (1-18:1, 2-16:1) -> CoA + triglyceride (1-18:1, 2-16:1, 3-18:1)  (endoplasmic reticulum membrane)
   Genes: ARE1 or ARE2 or DGA1

64. diacylglycerol acyltransferase (1-18:1, 2-18:1, 3-18:1), ER membrane, EC 2.3.1.20, 2.3.1.22, 2.3.1.26
   oleoyl-CoA + diglyceride (1-18:1, 2-18:1) -> CoA + triglyceride (1-18:1, 2-18:1, 3-18:1)  (endoplasmic reticulum membrane)
   Genes: ARE1 or ARE2 or DGA1

65. ergosteryl ester hydrolase (16:1), lipid particle, EC 3.1.1.13
   ergosteryl palmitoleate + H2O -> ergosterol + H+ + palmitoleate  (lipid particle)
   Genes: TGL1 or YEH1

66. ergosteryl ester hydrolase (18:1), lipid particle, EC 3.1.1.13
   H2O + ergosteryl oleate -> ergosterol + H+ + oleate  (lipid particle)
   Genes: TGL1 or YEH1

67. TAG lipase (1-16:0, 2-16:1, 3-16:0), lipid particle, EC 3.1.1.-, 3.1.1.3
   triglyceride (1-16:0, 2-16:1, 3-16:0) + H2O -> H+ + palmitate + diglyceride (1-16:0, 2-16:1)  (lipid particle)
   Genes: LDH1 or TGL4 or TGL3 or TGL5 or ATG15

68. TAG lipase (1-16:0, 2-16:1, 3-16:1), lipid particle, EC 3.1.1.-, 3.1.1.3
   triglyceride (1-16:0, 2-16:1, 3-16:1) + H2O -> H+ + palmitoleate + diglyceride (1-16:0, 2-16:1)  (lipid particle)
   Genes: LDH1 or TGL4 or TGL3 or TGL5

69. TAG lipase (1-16:0, 2-16:1, 3-18:0), lipid particle, EC 3.1.1.-, 3.1.1.3
   triglyceride (1-16:0, 2-16:1, 3-18:0) + H2O -> H+ + stearate + diglyceride (1-16:0, 2-16:1)  (lipid particle)
   Genes: LDH1 or TGL4 or TGL3 or TGL5

70. TAG lipase (1-16:0, 2-16:1, 3-18:1), lipid particle, EC 3.1.1.-, 3.1.1.3
   triglyceride (1-16:0, 2-16:1, 3-18:1) + H2O -> H+ + oleate + diglyceride (1-16:0, 2-16:1)  (lipid particle)
   Genes: LDH1 or TGL4 or TGL3 or TGL5

71. TAG lipase (1-16:1, 2-16:1, 3-16:0), lipid particle, EC 3.1.1.-, 3.1.1.3
   triglyceride (1-16:1, 2-16:1, 3-16:0) + H2O -> H+ + palmitate + diglyceride (1-16:1, 2-16:1)  (lipid particle)
   Genes: LDH1 or TGL4 or TGL3 or TGL5

72. TAG lipase (1-16:1, 2-16:1, 3-16:1), lipid particle, EC 3.1.1.-, 3.1.1.3
   triglyceride (1-16:1, 2-16:1, 3-16:1) + H2O -> H+ + palmitoleate + diglyceride (1-16:1, 2-16:1)  (lipid particle)
   Genes: LDH1 or TGL4 or TGL3 or TGL5

73. TAG lipase (1-16:1, 2-16:1, 3-18:0), lipid particle, EC 3.1.1.-, 3.1.1.3
   triglyceride (1-16:1, 2-16:1, 3-18:0) + H2O -> H+ + stearate + diglyceride (1-16:1, 2-16:1)  (lipid particle)
   Genes: LDH1 or TGL4 or TGL3 or TGL5

74. TAG lipase (1-16:1, 2-16:1, 3-18:1), lipid particle, EC 3.1.1.-, 3.1.1.3
   triglyceride (1-16:1, 2-16:1, 3-18:1) + H2O -> H+ + oleate + diglyceride (1-16:1, 2-16:1)  (lipid particle)
   Genes: LDH1 or TGL4 or TGL3 or TGL5

75. TAG lipase (1-18:0, 2-16:1, 3-16:0), lipid particle, EC 3.1.1.-, 3.1.1.3
   triglyceride (1-18:0, 2-16:1, 3-16:0) + H2O -> H+ + palmitate + diglyceride (1-18:0, 2-16:1)  (lipid particle)
   Genes: LDH1 or TGL4 or TGL3 or TGL5

76. TAG lipase (1-18:0, 2-16:1, 3-16:1), lipid particle, EC 3.1.1.-, 3.1.1.3
   triglyceride (1-18:0, 2-16:1, 3-16:1) + H2O -> H+ + palmitoleate + diglyceride (1-18:0, 2-16:1)  (lipid particle)
   Genes: LDH1 or TGL4 or TGL3 or TGL5

77. TAG lipase (1-18:0, 2-16:1, 3-18:0), lipid particle, EC 3.1.1.-, 3.1.1.3
   triglyceride (1-18:0, 2-16:1, 3-18:0) + H2O -> H+ + stearate + diglyceride (1-18:0, 2-16:1)  (lipid particle)
   Genes: LDH1 or TGL4 or TGL3 or TGL5

78. TAG lipase (1-18:0, 2-16:1, 3-18:1), lipid particle, EC 3.1.1.-, 3.1.1.3
   triglyceride (1-18:0, 2-16:1, 3-18:1) + H2O -> H+ + oleate + diglyceride (1-18:0, 2-16:1)  (lipid particle)
   Genes: LDH1 or TGL4 or TGL3 or TGL5

79. TAG lipase (1-18:1, 2-16:1, 3-16:0), lipid particle, EC 3.1.1.-, 3.1.1.3
   triglyceride (1-18:1, 2-16:1, 3-16:0) + H2O -> H+ + palmitate + diglyceride (1-18:1, 2-16:1)  (lipid particle)
   Genes: LDH1 or TGL4 or TGL3 or TGL5

80. TAG lipase (1-18:1, 2-16:1, 3-16:1), lipid particle, EC 3.1.1.-, 3.1.1.3
   triglyceride (1-18:1, 2-16:1, 3-16:1) + H2O -> H+ + palmitoleate + diglyceride (1-18:1, 2-16:1)  (lipid particle)
   Genes: LDH1 or TGL4 or TGL3 or TGL5

81. TAG lipase (1-18:1, 2-16:1, 3-18:0), lipid particle, EC 3.1.1.-, 3.1.1.3
   triglyceride (1-18:1, 2-16:1, 3-18:0) + H2O -> H+ + stearate + diglyceride (1-18:1, 2-16:1)  (lipid particle)
   Genes: LDH1 or TGL4 or TGL3 or TGL5

82. TAG lipase (1-18:1, 2-16:1, 3-18:1), lipid particle, EC 3.1.1.-, 3.1.1.3
   triglyceride (1-18:1, 2-16:1, 3-18:1) + H2O -> H+ + oleate + diglyceride (1-18:1, 2-16:1)  (lipid particle)
   Genes: LDH1 or TGL4 or TGL3 or TGL5

83. TAG lipase (1-16:0, 2-18:1, 3-16:0), lipid particle, EC 3.1.1.-, 3.1.1.3
   triglyceride (1-16:0, 2-18:1, 3-16:0) + H2O -> H+ + palmitate + diglyceride (1-16:0, 2-18:1)  (lipid particle)
   Genes: LDH1 or TGL4 or TGL3 or TGL5

84. TAG lipase (1-16:0, 2-18:1, 3-16:1), lipid particle, EC 3.1.1.-, 3.1.1.3
   triglyceride (1-16:0, 2-18:1, 3-16:1) + H2O -> H+ + palmitoleate + diglyceride (1-16:0, 2-18:1)  (lipid particle)
   Genes: LDH1 or TGL4 or TGL3 or TGL5

85. TAG lipase (1-16:0, 2-18:1, 3-18:0), lipid particle, EC 3.1.1.-, 3.1.1.3
   triglyceride (1-16:0, 2-18:1, 3-18:0) + H2O -> H+ + stearate + diglyceride (1-16:0, 2-18:1)  (lipid particle)
   Genes: LDH1 or TGL4 or TGL3 or TGL5

86. TAG lipase (1-16:0, 2-18:1, 3-18:1), lipid particle, EC 3.1.1.-, 3.1.1.3
   triglyceride (1-16:0, 2-18:1, 3-18:1) + H2O -> H+ + oleate + diglyceride (1-16:0, 2-18:1)  (lipid particle)
   Genes: LDH1 or TGL4 or TGL3 or TGL5

87. TAG lipase (1-16:1, 2-18:1, 3-16:0), lipid particle, EC 3.1.1.-, 3.1.1.3
   triglyceride (1-16:1, 2-18:1, 3-16:0) + H2O -> H+ + palmitate + diglyceride (1-16:1, 2-18:1)  (lipid particle)
   Genes: LDH1 or TGL4 or TGL3 or TGL5

88. TAG lipase (1-16:1, 2-18:1, 3-16:1), lipid particle, EC 3.1.1.-, 3.1.1.3
   triglyceride (1-16:1, 2-18:1, 3-16:1) + H2O -> H+ + palmitoleate + diglyceride (1-16:1, 2-18:1)  (lipid particle)
   Genes: LDH1 or TGL4 or TGL3 or TGL5

89. TAG lipase (1-16:1, 2-18:1, 3-18:0), lipid particle, EC 3.1.1.-, 3.1.1.3
   triglyceride (1-16:1, 2-18:1, 3-18:0) + H2O -> H+ + stearate + diglyceride (1-16:1, 2-18:1)  (lipid particle)
   Genes: LDH1 or TGL4 or TGL3 or TGL5

90. TAG lipase (1-16:1, 2-18:1, 3-18:1), lipid particle, EC 3.1.1.-, 3.1.1.3
   triglyceride (1-16:1, 2-18:1, 3-18:1) + H2O -> H+ + oleate + diglyceride (1-16:1, 2-18:1)  (lipid particle)
   Genes: LDH1 or TGL4 or TGL3 or TGL5

91. TAG lipase (1-18:0, 2-18:1, 3-16:0), lipid particle, EC 3.1.1.-, 3.1.1.3
   triglyceride (1-18:0, 2-18:1, 3-16:0) + H2O -> H+ + palmitate + diglyceride (1-18:0, 2-18:1)  (lipid particle)
   Genes: LDH1 or TGL4 or TGL3 or TGL5

92. TAG lipase (1-18:0, 2-18:1, 3-16:1), lipid particle, EC 3.1.1.-, 3.1.1.3
   triglyceride (1-18:0, 2-18:1, 3-16:1) + H2O -> H+ + palmitoleate + diglyceride (1-18:0, 2-18:1)  (lipid particle)
   Genes: LDH1 or TGL4 or TGL3 or TGL5

93. TAG lipase (1-18:0, 2-18:1, 3-18:0), lipid particle, EC 3.1.1.-, 3.1.1.3
   triglyceride (1-18:0, 2-18:1, 3-18:0) + H2O -> H+ + stearate + diglyceride (1-18:0, 2-18:1)  (lipid particle)
   Genes: LDH1 or TGL4 or TGL3 or TGL5

94. TAG lipase (1-18:0, 2-18:1, 3-18:1), lipid particle, EC 3.1.1.-, 3.1.1.3
   triglyceride (1-18:0, 2-18:1, 3-18:1) + H2O -> H+ + oleate + diglyceride (1-18:0, 2-18:1)  (lipid particle)
   Genes: LDH1 or TGL4 or TGL3 or TGL5

95. TAG lipase (1-18:1, 2-18:1, 3-16:0), lipid particle, EC 3.1.1.-, 3.1.1.3
   triglyceride (1-18:1, 2-18:1, 3-16:0) + H2O -> H+ + palmitate + diglyceride (1-18:1, 2-18:1)  (lipid particle)
   Genes: LDH1 or TGL4 or TGL3 or TGL5

96. TAG lipase (1-18:1, 2-18:1, 3-16:1), lipid particle, EC 3.1.1.-, 3.1.1.3
   triglyceride (1-18:1, 2-18:1, 3-16:1) + H2O -> H+ + palmitoleate + diglyceride (1-18:1, 2-18:1)  (lipid particle)
   Genes: LDH1 or TGL4 or TGL3 or TGL5

97. TAG lipase (1-18:1, 2-18:1, 3-18:0), lipid particle, EC 3.1.1.-, 3.1.1.3
   triglyceride (1-18:1, 2-18:1, 3-18:0) + H2O -> H+ + stearate + diglyceride (1-18:1, 2-18:1)  (lipid particle)
   Genes: LDH1 or TGL4 or TGL3 or TGL5

98. TAG lipase (1-18:1, 2-18:1, 3-18:1), lipid particle, EC 3.1.1.-, 3.1.1.3
   triglyceride (1-18:1, 2-18:1, 3-18:1) + H2O -> H+ + oleate + diglyceride (1-18:1, 2-18:1)  (lipid particle)
   Genes: LDH1 or TGL4 or TGL3 or TGL5

99. PC phospholipase A2 (1-16:0, 2-16:1), lipid particle, EC 3.1.1.3
   H2O + phosphatidylcholine (1-16:0, 2-16:1) -> H+ + palmitoleate + 1-acylglycerophosphocholine (16:0)  (lipid particle)
   Genes: TGL4

100. PC phospholipase A2 (1-16:1, 2-16:1), lipid particle, EC 3.1.1.3
   H2O + phosphatidylcholine (1-16:1, 2-16:1) -> H+ + palmitoleate + 1-acylglycerophosphocholine (16:1)  (lipid particle)
   Genes: TGL4

101. PC phospholipase A2 (1-18:0, 2-16:1), lipid particle, EC 3.1.1.3
   H2O + phosphatidylcholine (1-18:0, 2-16:1) -> H+ + palmitoleate + 1-acylglycerophosphocholine (18:0)  (lipid particle)
   Genes: TGL4

102. PC phospholipase A2 (1-18:1, 2-16:1), lipid particle, EC 3.1.1.3
   H2O + phosphatidylcholine (1-18:1, 2-16:1) -> H+ + palmitoleate + 1-acylglycerophosphocholine (18:1)  (lipid particle)
   Genes: TGL4

103. PC phospholipase A2 (1-16:0, 2-18:1), lipid particle, EC 3.1.1.3
   H2O + phosphatidylcholine (1-16:0, 2-18:1) -> H+ + oleate + 1-acylglycerophosphocholine (16:0)  (lipid particle)
   Genes: TGL4

104. PC phospholipase A2 (1-16:1, 2-18:1), lipid particle, EC 3.1.1.3
   H2O + phosphatidylcholine (1-16:1, 2-18:1) -> H+ + oleate + 1-acylglycerophosphocholine (16:1)  (lipid particle)
   Genes: TGL4

105. PC phospholipase A2 (1-18:0, 2-18:1), lipid particle, EC 3.1.1.3
   H2O + phosphatidylcholine (1-18:0, 2-18:1) -> H+ + oleate + 1-acylglycerophosphocholine (18:0)  (lipid particle)
   Genes: TGL4

106. PC phospholipase A2 (1-18:1, 2-18:1), lipid particle, EC 3.1.1.3
   H2O + phosphatidylcholine (1-18:1, 2-18:1) -> H+ + oleate + 1-acylglycerophosphocholine (18:1)  (lipid particle)
   Genes: TGL4

107. PE phospholipase A2 (1-16:0, 2-16:1), lipid particle, EC 3.1.1.3
   H2O + phosphatidylethanolamine (1-16:0, 2-16:1) -> H+ + palmitoleate + 1-acylglycerophosphoethanolamine (16:0)  (lipid particle)
   Genes: TGL4

108. PE phospholipase A2 (1-16:1, 2-16:1), lipid particle, EC 3.1.1.3
   H2O + phosphatidylethanolamine (1-16:1, 2-16:1) -> H+ + palmitoleate + 1-acylglycerophosphoethanolamine (16:1)  (lipid particle)
   Genes: TGL4

109. PE phospholipase A2 (1-18:0, 2-16:1), lipid particle, EC 3.1.1.3
   H2O + phosphatidylethanolamine (1-18:0, 2-16:1) -> H+ + palmitoleate + 1-acylglycerophosphoethanolamine (18:0)  (lipid particle)
   Genes: TGL4

110. PE phospholipase A2 (1-18:1, 2-16:1), lipid particle, EC 3.1.1.3
   H2O + phosphatidylethanolamine (1-18:1, 2-16:1) -> H+ + palmitoleate + 1-acylglycerophosphoethanolamine (18:1)  (lipid particle)
   Genes: TGL4

111. PE phospholipase A2 (1-16:0, 2-18:1), lipid particle, EC 3.1.1.3
   H2O + phosphatidylethanolamine (1-16:0, 2-18:1) -> H+ + oleate + 1-acylglycerophosphoethanolamine (16:0)  (lipid particle)
   Genes: TGL4

112. PE phospholipase A2 (1-16:1, 2-18:1), lipid particle, EC 3.1.1.3
   H2O + phosphatidylethanolamine (1-16:1, 2-18:1) -> H+ + oleate + 1-acylglycerophosphoethanolamine (16:1)  (lipid particle)
   Genes: TGL4

113. PE phospholipase A2 (1-18:0, 2-18:1), lipid particle, EC 3.1.1.3
   H2O + phosphatidylethanolamine (1-18:0, 2-18:1) -> H+ + oleate + 1-acylglycerophosphoethanolamine (18:0)  (lipid particle)
   Genes: TGL4

114. PE phospholipase A2 (1-18:1, 2-18:1), lipid particle, EC 3.1.1.3
   H2O + phosphatidylethanolamine (1-18:1, 2-18:1) -> H+ + oleate + 1-acylglycerophosphoethanolamine (18:1)  (lipid particle)
   Genes: TGL4